Adenosylcobalamin biosynthesis in Spirochaeta africana DSM 8902

Class: Cofactor biosynthesis. Proteins placed by automatic annotation (unreviewed entries).

Sub-pathway: adenosylcobalamin from cob(II)yrinate a,c-diamide
Step 2 of 7: corrinoid adenosyltransferase (EC 2.5.1.17). Genes: Spiaf_2750 (H9UMN1)
  2 cob(II)yrinate a,c diamide + reduced [electron-transfer flavoprotein] + 2 ATP = 2 adenosylcob(III)yrinate a,c-diamide + 2 triphosphate + oxidized [electron-transfer flavoprotein] + 3 H(+) [RHEA:11528]
  2 cob(II)alamin + reduced [electron-transfer flavoprotein] + 2 ATP = 2 adenosylcob(III)alamin + 2 triphosphate + oxidized [electron-transfer flavoprotein] + 3 H(+) [RHEA:28671]
